Organism: Duganella callida. Proteins placed by automatic annotation (unreviewed entries).

Member: dTDP-4-dehydrorhamnose reductase (EC 1.1.1.133). Genes: E4L98_11880 (A0A4Y9SFZ6), E4L98_03885 (A0A4Y9SW41)
  dTDP-beta-L-rhamnose + NADP(+) = dTDP-4-dehydro-beta-L-rhamnose + NADPH + H(+) [RHEA:21796]

Pathway: dTDP-L-rhamnose biosynthesis (carbohydrate biosynthesis) in Duganella callida.
